# Chromatin organisation > histone modifications > histone lysine methylation/demethylation > COMPASS histone trimethylation complex

Organism: Cyanidioschyzon merolae
Source: MapMan bin assignment (Mercator4 X4, Ensembl Plants 39)

Chromatin organisation > histone modifications > histone lysine methylation/demethylation > COMPASS histone trimethylation complex > ASH2 component (2):
CML076C CYME_CML074C

Chromatin organisation > histone modifications > histone lysine methylation/demethylation > COMPASS histone trimethylation complex > RBL component (1):
- CYME_CMJ008C (similar to retinoblastoma-binding protein 5)

Chromatin organisation > histone modifications > histone lysine methylation/demethylation > COMPASS histone trimethylation complex > WDR5 component (1):
CYME_CMC158C

Identifier: 12.3.3.2
Parent bin: Chromatin organisation > histone modifications > histone lysine methylation/demethylation
Child terms with annotated genes: Chromatin organisation > histone modifications > histone lysine methylation/demethylation > COMPASS histone trimethylation complex > ASH2 component (2); Chromatin organisation > histone modifications > histone lysine methylation/demethylation > COMPASS histone trimethylation complex > RBL component (1); Chromatin organisation > histone modifications > histone lysine methylation/demethylation > COMPASS histone trimethylation complex > WDR5 component (1)
